Pathway: O-Antigen nucleotide sugar biosynthesis - Mycolicibacterium aubagnense
KEGG pathway maub00541
Organism: Mycolicibacterium aubagnense (Prokaryotes > Bacteria > Actinomycetota > Mycolicibacterium)
Projected from a reference pathway through KEGG orthologs, so not all of it need apply to this organism.
Only part of this genome's gene assignments is listed here.
Class: Metabolism > Glycan biosynthesis and metabolism

dTDP-L-Rha biosynthesis, Glc-1P => dTDP-L-Rha (module M00793, complete in this genome)
1. D-Glucose 1-phosphate => dTDP-glucose. dTTP + D-Glucose 1-phosphate <=> Diphosphate + dTDP-glucose (R02328, EC 2.7.7.24). Catalysed by glucose-1-phosphate thymidylyltransferase: MAUB_36590, MAUB_36980.
2. dTDP-glucose => dTDP-4-oxo-6-deoxy-D-glucose. dTDP-glucose <=> dTDP-4-oxo-6-deoxy-D-glucose + H2O (R06513, EC 4.2.1.46). Catalysed by dTDP-glucose 4,6-dehydratase: MAUB_36990.
3. dTDP-4-oxo-6-deoxy-D-glucose <=> dTDP-4-dehydro-beta-L-rhamnose (R06514, EC 5.1.3.13). Catalysed by dTDP-4-dehydrorhamnose 3,5-epimerase/reductase: MAUB_37000.
4. dTDP-4-dehydro-beta-L-rhamnose => dTDP-L-rhamnose. dTDP-L-rhamnose + NADP+ <=> dTDP-4-dehydro-beta-L-rhamnose + NADPH + H+ (R02777, EC 1.1.1.133). Catalysed by dTDP-4-dehydrorhamnose 3,5-epimerase/reductase: MAUB_37000.

Further reactions
* UDP-glucose => UDP-glucuronate. UDP-glucose + H2O + 2 NAD+ <=> UDP-glucuronate + 2 NADH + 2 H+ (R00286, EC 1.1.1.22). Catalysed by UDPglucose 6-dehydrogenase: MAUB_04070, MAUB_38050.
* UDP-N-acetyl-D-mannosamine => UDP-N-acetyl-D-mannosaminouronate. UDP-N-acetyl-D-mannosamine + 2 NAD+ + H2O <=> UDP-N-acetyl-D-mannosaminouronate + 2 NADH + 2 H+ (R03317, EC 1.1.1.336). Catalysed by UDP-N-acetyl-D-mannosaminuronic acid dehydrogenase: MAUB_17550.
* D-Mannose 1-phosphate <=> GDP-mannose. GTP + D-Mannose 1-phosphate <=> Diphosphate + GDP-mannose (R00885, EC 2.7.7.13). Catalysed by mannose-1-phosphate guanylyltransferase: MAUB_17120.
* D-Glucose 1-phosphate <=> UDP-glucose. UTP + D-Glucose 1-phosphate <=> Diphosphate + UDP-glucose (R00289, EC 2.7.7.9). Catalysed by UTP--glucose-1-phosphate uridylyltransferase: galU (MAUB_41870).
* N-Acetyl-alpha-D-glucosamine 1-phosphate => UDP-N-acetyl-alpha-D-glucosamine. UTP + N-Acetyl-alpha-D-glucosamine 1-phosphate <=> Diphosphate + UDP-N-acetyl-alpha-D-glucosamine (R00416, EC 2.7.7.23). Catalysed by bifunctional UDP-N-acetylglucosamine pyrophosphorylase / glucosamine-1-phosphate N-acetyltransferase: glmU (MAUB_42250).

Modules complete in this genome
* dTDP-L-Rha biosynthesis, Glc-1P => dTDP-L-Rha (M00793)
